# Predicted complex ADAM33-CISD3
Organism: Homo sapiens
Complex Portal accession: CPX-23177

Components:
- CISD3 (CDGSH iron-sulfur domain-containing protein 3, mitochondrial, UniProt P0C7P0)
- ADAM33 (Disintegrin and metalloproteinase domain-containing protein 33, UniProt Q9BZ11)

hu.MAP: huMAP3_03742.1
Evidence: machine learning method evidence used in automatic assertion (ECO:0008004)